EMBL GEMs Kordiimonas lacus S3 22: Putative Transporters
Organism: Kordiimonas lacus S3 22
3 reactions and 1 gene.
The model file names no subsystems; reactions are grouped by the subsystem or pathway that their identifiers have in BiGG, VMH, KEGG or MetaCyc, so a group may be only a fragment of its pathway.

1. D-glucarate transport via proton symport, reversible (GLCRt2r)
   D-Glucarate [extracellular space] + H+ [extracellular space] <-> D-Glucarate [cytosol] + H+ [cytosol]

2. 3-hydroxycinnamic acid transport via proton symport, reversible (HCINNMt2r)
   3-hydroxycinnamic acid [extracellular space] + H+ [extracellular space] <-> 3-hydroxycinnamic acid [cytosol] + H+ [cytosol]
   Genes: WP_082714442.1

3. 3-(3-hydroxyphenyl)propionate transport via proton symport, reversible (HPPPNt2r)
   3-(3-hydroxy-phenyl)propionate [extracellular space] + H+ [extracellular space] <-> 3-(3-hydroxy-phenyl)propionate [cytosol] + H+ [cytosol]
   Genes: WP_082714442.1